Arginine biosynthesis in Citromicrobium JL477

Genome GCF_001304795.1 (Alphaproteobacteria); 11 of 12 orthologous groups present.

- ArgA, N-acetylglutamate synthase (COG1246; EC 2.3.1.1): WG74_RS04990 (WP_010236108.1, 140 aa), WG74_RS09995 (WP_010237918.1, 166 aa), WG74_RS13600 (WP_010236663.1, 163 aa)
- ArgJ, Glutamate N-acetyltransferase (ornithine transacetylase) (COG1364; EC 2.3.1.1;EC 2.3.1.35): WG74_RS10595 (WP_010237686.1, 408 aa)
- ArgB, N-acetylglutamate kinase (COG0548; EC 2.7.2.8): WG74_RS00160 (WP_010233898.1, 310 aa)
- ArgC, N-acetyl-gamma-glutamylphosphate reductase (COG0002; EC 1.2.1.38): WG74_RS07500 (WP_010238889.1, 310 aa)
- ArgD, Acetylornithine aminotransferase (COG4992; EC 2.6.1.11;EC 2.6.1.17): WG74_RS02245 (WP_010239728.1, 397 aa)
- ArgE, Acetylornithine deacetylase (COG0624; EC 3.5.1.16): WG74_RS03575 (WP_010235920.1, 377 aa), WG74_RS14450 (WP_010234586.1, 383 aa), WG74_RS15270 (WP_010234220.1, 403 aa)
- CarA, Carbamoylphosphate synthase small subunit (COG0505; EC 6.3.5.5): WG74_RS10020 (WP_010237907.1, 392 aa)
- CarB, Carbamoylphosphate synthase large subunit (COG0458; EC 6.3.5.5): WG74_RS10005 (WP_010237914.1, 1106 aa)
- ArgF, Ornithine carbamoyltransferase (COG0078; EC 2.1.3.3): WG74_RS02240 (WP_010239729.1, 309 aa)
- ArgG, Argininosuccinate synthase (COG0137; EC 6.3.4.5): WG74_RS13940 (WP_010234824.1, 412 aa)
- ArgH, Argininosuccinate lyase (COG0165; EC 4.3.2.1): WG74_RS07845 (WP_010238756.1, 474 aa)
Not found in this genome: ArgD (COG0160)
